Organism: Lonicera japonica
Source: MapMan bin assignment (PLAZA 5.0)

Electron donor complex (2):
Lj3C851G4, Lj6A721G58

Scaffold protein (1):
Lju41A47T20

MapMan bin: Coenzyme metabolism > iron-sulfur cluster assembly machinery > cytosolic CIA system > assembly phase
Identifier: 7.11.3.1
Parent bin: Coenzyme metabolism > iron-sulfur cluster assembly machinery > cytosolic CIA system
Child terms with annotated genes: Coenzyme metabolism > iron-sulfur cluster assembly machinery > cytosolic CIA system > assembly phase > electron donor complex (2); Coenzyme metabolism > iron-sulfur cluster assembly machinery > cytosolic CIA system > assembly phase > scaffold protein (NBP35) (1)
